Glutathione metabolism in Baryphthengus martii

Class: Sulfur metabolism. Proteins placed by automatic annotation (unreviewed entries).

Member: gamma-glutamyltransferase (EC 2.3.2.2); glutathione gamma-glutamate hydrolase (EC 3.4.19.13); leukotriene-C4 hydrolase (EC 3.4.19.14). Genes: Ggt5 (BARMAR_R10583, A0A7K9E7V4)
  an N-terminal (5-L-glutamyl)-[peptide] + an alpha-amino acid = 5-L-glutamyl amino acid + an N-terminal L-alpha-aminoacyl-[peptide] [RHEA:23904]
  glutathione + H2O = L-cysteinylglycine + L-glutamate [RHEA:28807]
  an S-substituted glutathione + H2O = an S-substituted L-cysteinylglycine + L-glutamate [RHEA:59468]
  leukotriene C4 + H2O = leukotriene D4 + L-glutamate [RHEA:31563]
  S-[(2E,6E,10E)-geranylgeranyl]-L-glutathione + H2O = S-[(2E,6E,10E)-geranylgeranyl]-L-cysteinylglycine + L-glutamate [RHEA:65120]
Member: glutathione gamma-glutamate hydrolase (EC 3.4.19.13); gamma-glutamyltransferase (EC 2.3.2.2). Genes: Ggt1 (BARMAR_R10056, A0A7K9E7Q0)
  an S-substituted glutathione + H2O = an S-substituted L-cysteinylglycine + L-glutamate [RHEA:59468]
  glutathione + H2O = L-cysteinylglycine + L-glutamate [RHEA:28807]
  an N-terminal (5-L-glutamyl)-[peptide] + an alpha-amino acid = 5-L-glutamyl amino acid + an N-terminal L-alpha-aminoacyl-[peptide] [RHEA:23904]
